NAD(+) biosynthesis in Tilletia indica

Class: Cofactor biosynthesis. Proteins placed by automatic annotation (unreviewed entries).

Sub-pathway: quinolinate from L-kynurenine
Step 2 of 3: kynureninase (EC 3.7.1.3). Genes: BNA5 (A4X13_0g7971, A0A177T495)
  3-hydroxy-L-kynurenine + H2O = 3-hydroxyanthranilate + L-alanine + H(+) [RHEA:25143]
  L-kynurenine + H2O = anthranilate + L-alanine + H(+) [RHEA:16813]
Step 3 of 3: 3-hydroxyanthranilate 3,4-dioxygenase (EC 1.13.11.6). Genes: BNA1 (A4X13_0g3361, A0A177TDW3)
  3-hydroxyanthranilate + O2 = (2Z,4Z)-2-amino-3-carboxymuconate 6-semialdehyde [RHEA:17953]

Sub-pathway: nicotinate D-ribonucleotide from quinolinate
Step 1 of 1: nicotinate-nucleotide diphosphorylase (carboxylating) (EC 2.4.2.19). Genes: A4X13_0g3204 (A0A177TAS8), A4X13_0g3903 (A0A177TBM0)
  nicotinate beta-D-ribonucleotide + CO2 + diphosphate = quinolinate + 5-phospho-alpha-D-ribose 1-diphosphate + 2 H(+) [RHEA:12733]

Sub-pathway: deamido-NAD(+) from nicotinate D-ribonucleotide
Step 1 of 1: nicotinate-nucleotide adenylyltransferase (EC 2.7.7.18); nicotinamide-nucleotide adenylyltransferase (EC 2.7.7.1). Genes: A4X13_0g3599 (A0A177TBY4)
  nicotinate beta-D-ribonucleotide + ATP + H(+) = deamido-NAD(+) + diphosphate [RHEA:22860]
  beta-nicotinamide D-ribonucleotide + ATP + H(+) = diphosphate + NAD(+) [RHEA:21360]

Sub-pathway: NAD(+) from deamido-NAD(+) (L-Gln route)
Step 1 of 1: NAD(+) synthase (glutamine-hydrolyzing) (EC 6.3.5.1). Genes: A4X13_0g2312 (A0A177TJV6)
  deamido-NAD(+) + L-glutamine + ATP + H2O = L-glutamate + AMP + diphosphate + NAD(+) + H(+) [RHEA:24384]
